L-phenylalanine biosynthesis in Geomonas silvestris

Class: Amino-acid biosynthesis. Proteins placed by automatic annotation (unreviewed entries).

Sub-pathway: phenylpyruvate from prephenate
Step 1 of 1: prephenate dehydratase (EC 4.2.1.51); chorismate mutase (EC 5.4.99.5). Genes: pheA (GMST_25720, A0A6V8MJZ3)
  prephenate + H(+) = 3-phenylpyruvate + CO2 + H2O [RHEA:21648]
  chorismate = prephenate [RHEA:13897]
